Biotin metabolism - Limnochorda pilosa
KEGG pathway lpil00780
Organism: Limnochorda pilosa (Prokaryotes > Bacteria > other Bacillota > Limnochorda)
Projected from a reference pathway through KEGG orthologs, so not all of it need apply to this organism.
Class: Metabolism > Metabolism of cofactors and vitamins

Biotin (vitamin H or vitamin B7) is the essential cofactor of biotin-dependent carboxylases, such as pyruvate carboxylase and acetyl-CoA carboxylase. Mammals cannot synthesize biotin, while in bacteria, fungi, and plants it is synthesized from pimelate thioester through different pathways. In E. coli and many organisms, pimelate thioester is derived from malonyl-ACP. The pathway starts with the methylation to malonyl-ACP methyl ester, followed by the fatty acid chain elongation cycle to form pimeloyl-ACP methyl ester, which is then demethylated to form pimeloyl-ACP. Pimeloyl-ACP is converted to biotin through the final four steps in the biotin bicyclic ring assembly, which are conserved among biotin-producing organisms. In B. subtilis, biotin is derived from pimeloyl-ACP formed by oxidative cleavage of long-chain acyl-ACPs. Some bacteria synthesize biotin from pimeloyl-CoA derived from pimelate. Biotin is covalently attached to biotin-dependent carboxylase by biotin protein ligase, also known as holocarboxylase synthase in mammals, to form an active holocarboxylase. After degradation of the biotinylated carboxylase into biocytin, it is further degraded by biotinidase to release free biotin, which is recycled in holocarboxylase synthesis. Biotin is catabolized by beta-oxidation of the valeric acid side chain or oxidation of sulfur in the heterocyclic ring.

## Pimeloyl-ACP biosynthesis, BioC-BioH pathway, malonyl-ACP => pimeloyl-ACP (module M00572, partly present)
1) Malonyl-[acyl-carrier protein] => Malonyl-[acp] methyl ester. Reaction R09543. No gene is listed for this step.
2) Malonyl-[acp] methyl ester => 3-Ketoglutaryl-[acp] methyl ester. Malonyl-[acp] methyl ester + Malonyl-[acyl-carrier protein] <=> 3-Ketoglutaryl-[acp] methyl ester + CO2 + Acyl-carrier protein (R10115, EC 2.3.1.179). Catalysed by 3-oxoacyl-[acyl-carrier-protein] synthase II: LIP_3404, LIP_1619.
3) 3-Ketoglutaryl-[acp] methyl ester => 3-Hydroxyglutaryl-[acp] methyl ester. 3-Ketoglutaryl-[acp] methyl ester + NADPH + H+ <=> 3-Hydroxyglutaryl-[acp] methyl ester + NADP+ (R10116, EC 1.1.1.100). Catalysed by 3-oxoacyl-[acyl-carrier protein] reductase: LIP_0222, LIP_0511, LIP_1617, LIP_2996, LIP_3017, LIP_1222, LIP_2396.
4) 3-Hydroxyglutaryl-[acp] methyl ester => Enoylglutaryl-[acp] methyl ester. 3-Hydroxyglutaryl-[acp] methyl ester <=> Enoylglutaryl-[acp] methyl ester + H2O (R10117, EC 4.2.1.59). Catalysed by 3-hydroxyacyl-[acyl-carrier-protein] dehydratase: LIP_1118.
5) Enoylglutaryl-[acp] methyl ester => Glutaryl-[acp] methyl ester. Enoylglutaryl-[acp] methyl ester + NADPH + H+ <=> Glutaryl-[acp] methyl ester + NADP+ (R10118, EC 1.3.1.10). Catalysed by enoyl-[acyl-carrier protein] reductase I: LIP_0687.
6) Glutaryl-[acp] methyl ester => 3-Ketopimeloyl-[acp] methyl ester. Glutaryl-[acp] methyl ester + Malonyl-[acyl-carrier protein] <=> 3-Ketopimeloyl-[acp] methyl ester + CO2 + Acyl-carrier protein (R10119, EC 2.3.1.179). Catalysed by 3-oxoacyl-[acyl-carrier-protein] synthase II: LIP_3404, LIP_1619.
7) 3-Ketopimeloyl-[acp] methyl ester => 3-Hydroxypimeloyl-[acp] methyl ester. 3-Ketopimeloyl-[acp] methyl ester + NADPH + H+ <=> 3-Hydroxypimeloyl-[acp] methyl ester + NADP+ (R10120, EC 1.1.1.100). Catalysed by 3-oxoacyl-[acyl-carrier protein] reductase: LIP_0222, LIP_0511, LIP_1617, LIP_2996, LIP_3017, LIP_1222, LIP_2396.
8) 3-Hydroxypimeloyl-[acp] methyl ester => Enoylpimeloyl-[acp] methyl ester. 3-Hydroxypimeloyl-[acp] methyl ester <=> Enoylpimeloyl-[acp] methyl ester + H2O (R10121, EC 4.2.1.59). Catalysed by 3-hydroxyacyl-[acyl-carrier-protein] dehydratase: LIP_1118.
9) Enoylpimeloyl-[acp] methyl ester => Pimeloyl-[acyl-carrier protein] methyl ester. Enoylpimeloyl-[acp] methyl ester + NADPH + H+ <=> Pimeloyl-[acyl-carrier protein] methyl ester + NADP+ (R10122, EC 1.3.1.10). Catalysed by enoyl-[acyl-carrier protein] reductase I: LIP_0687.
10) Pimeloyl-[acyl-carrier protein] methyl ester => Pimeloyl-[acyl-carrier protein]. Reaction R09725. No gene is listed for this step.

## Further reactions
  Biotin => Biotinyl-5'-AMP. ATP + Biotin <=> Diphosphate + Biotinyl-5'-AMP (R01074, EC 6.3.4.15). Catalysed by BirA family transcriptional regulator, biotin operon repressor / biotin---[acetyl-CoA-carboxylase] ligase: LIP_3024.
  Biotinyl-5'-AMP => Holo-[carboxylase]. Biotinyl-5'-AMP + Apo-[carboxylase] <=> AMP + Holo-[carboxylase] (R05145, EC 6.3.4.15). Catalysed by BirA family transcriptional regulator, biotin operon repressor / biotin---[acetyl-CoA-carboxylase] ligase: LIP_3024.
